D-ribose degradation in Zemynaea arenosa

Class: Carbohydrate metabolism. Proteins placed by automatic annotation (unreviewed entries).

Sub-pathway: D-ribose 5-phosphate from beta-D-ribopyranose
Step 2 of 2: ribokinase (EC 2.7.1.15). Genes: rbsK (E4L96_16125, A0A4Y9S7V6)
  D-ribose + ATP = D-ribose 5-phosphate + ADP + H(+) [RHEA:13697]
